Organism: Hirsutella minnesotensis 3608. Proteins placed by automatic annotation (unreviewed entries).

Sub-pathway: D-glyceraldehyde 3-phosphate and glycerone phosphate from D-glucose
Step 1 of 4: hexokinase (EC 2.7.1.1). Genes: HIM_07943 (A0A0F8A3X4)
  a D-hexose + ATP = a D-hexose 6-phosphate + ADP + H(+) [RHEA:22740]
  D-fructose + ATP = D-fructose 6-phosphate + ADP + H(+) [RHEA:16125]
Step 2 of 4: glucose-6-phosphate isomerase (EC 5.3.1.9). Genes: pgi (HIM_07833, A0A0F7ZTA2)
  alpha-D-glucose 6-phosphate = beta-D-fructose 6-phosphate [RHEA:11816]
Step 3 of 4: 6-phosphofructokinase (EC 2.7.1.11). Genes: HIM_09949 (A0A0F7ZGD0), HIM_08096 (A0A0F7ZYJ3)
  beta-D-fructose 6-phosphate + ATP = beta-D-fructose 1,6-bisphosphate + ADP + H(+) [RHEA:16109]
Step 4 of 4: fructose-bisphosphate aldolase (EC 4.1.2.13). Genes: HIM_07281 (A0A0F7ZYY4)
  beta-D-fructose 1,6-bisphosphate = D-glyceraldehyde 3-phosphate + dihydroxyacetone phosphate [RHEA:14729]

Sub-pathway: D-glyceraldehyde 3-phosphate from glycerone phosphate
Step 1 of 1: triose-phosphate isomerase (EC 5.3.1.1). Genes: HIM_07662 (A0A0F8A437)
  D-glyceraldehyde 3-phosphate = dihydroxyacetone phosphate [RHEA:18585]

Sub-pathway: pyruvate from D-glyceraldehyde 3-phosphate
Step 5 of 5: pyruvate kinase (EC 2.7.1.40). Genes: HIM_05326 (A0A0F7ZPF3)
  pyruvate + ATP = phosphoenolpyruvate + ADP + H(+) [RHEA:18157]

Not placed at a step:
Other members. Genes: HIM_04720 (A0A0F7ZL20), HIM_03802 (A0A0F7ZQA8)

Pathway: glycolysis (carbohydrate degradation) in Hirsutella minnesotensis 3608.
